Peptide metabolism in Propionibacterium granulosum DSM 20700
Subsystem of AGORA2 Propionibacterium granulosum DSM 20700, a genome-scale metabolic model of Propionibacterium granulosum DSM 20700, version 2.01. It holds 18 reactions and 6 genes.
Reactions are grouped by the subsystem they have in other AGORA2 strains.

1. Hydrolysis of L-alanyl-L-aspartate (ALAASP1c), EC 3.4.11.23
   L-alanyl-L-aspartate + H2O <=> L-alanine + L-aspartate  (cytoplasm)
   Genes: g.207782.CDS.1381 or g.207782.CDS.1721 or g.207782.CDS.1451 or g.207782.CDS.1588 or g.207782.CDS.1525 or g.207782.CDS.1450

2. Hydrolysis of L-alanyl-L-glutamine (ALAGLN1c), EC 3.4.11.23
   L-alanyl-L-glutamine + H2O <=> L-alanine + L-glutamine  (cytoplasm)
   Genes: g.207782.CDS.1721 or g.207782.CDS.1381 or g.207782.CDS.1451 or g.207782.CDS.1588 or g.207782.CDS.1525 or g.207782.CDS.1450

3. Hydrolysis of L-alanyl-L-glutamate (ALAGLU1c), EC 3.4.11.23
   L-alanyl-L-glutamate + H2O <=> L-alanine + L-glutamate  (cytoplasm)
   Genes: g.207782.CDS.1381 or g.207782.CDS.1721 or g.207782.CDS.1451 or g.207782.CDS.1588 or g.207782.CDS.1525 or g.207782.CDS.1450

4. Hydrolysis of L-alanylglycine (ALAGLY1c), EC 3.4.11.23
   L-alanylglycine + H2O <=> L-alanine + Glycine  (cytoplasm)
   Genes: g.207782.CDS.1721 or g.207782.CDS.1381 or g.207782.CDS.1451 or g.207782.CDS.1588 or g.207782.CDS.1450 or g.207782.CDS.1525

5. Hydrolysis of L-alanyl-L-histidine (ALAHIS1c), EC 3.4.11.23
   L-alanyl-L-histidine + H2O <=> L-alanine + L-histidine  (cytoplasm)
   Genes: g.207782.CDS.1721 or g.207782.CDS.1381 or g.207782.CDS.1451 or g.207782.CDS.1588 or g.207782.CDS.1525 or g.207782.CDS.1450

6. Hydrolysis of L-alanyl-L-leucine (ALALEU1c), EC 3.4.11.23
   L-alanyl-L-leucine + H2O <=> L-alanine + L-leucine  (cytoplasm)
   Genes: g.207782.CDS.1721 or g.207782.CDS.1381 or g.207782.CDS.1451 or g.207782.CDS.1588 or g.207782.CDS.1450 or g.207782.CDS.1525

7. Hydrolysis of L-alanyl-L-threonine (ALATHR1c), EC 3.4.11.23
   L-alanyl-L-threonine + H2O <=> L-alanine + L-threonine  (cytoplasm)
   Genes: g.207782.CDS.1721 or g.207782.CDS.1381 or g.207782.CDS.1451 or g.207782.CDS.1588 or g.207782.CDS.1525 or g.207782.CDS.1450

8. Hydrolysis of L-methionyl-L-alanine (METALA1c), EC 3.4.11.23
   H2O + L-methionyl-L-alanine <=> L-alanine + L-methionine  (cytoplasm)
   Genes: g.207782.CDS.1381 or g.207782.CDS.1721 or g.207782.CDS.1451 or g.207782.CDS.1588 or g.207782.CDS.1525 or g.207782.CDS.1450

9. Hydrolysis of Glycyl-L-methionine (GLYMET1c), EC 3.4.11.23
   Glycyl-L-methionine + H2O <=> Glycine + L-methionine  (cytoplasm)
   Genes: g.207782.CDS.1721 or g.207782.CDS.1381 or g.207782.CDS.1451 or g.207782.CDS.1588 or g.207782.CDS.1525 or g.207782.CDS.1450

10. Hydrolysis of Glycyl-L-asparagine (GLYASN1c), EC 3.4.11.23
   Glycyl-L-asparagine + H2O <=> L-asparagine + Glycine  (cytoplasm)
   Genes: g.207782.CDS.1381 or g.207782.CDS.1721 or g.207782.CDS.1451 or g.207782.CDS.1588 or g.207782.CDS.1525 or g.207782.CDS.1450

11. Hydrolysis of Glycyl-L-aspartate (GLYASP1c), EC 3.4.11.23
   Glycyl-L-aspartate + H2O <=> L-aspartate + Glycine  (cytoplasm)
   Genes: g.207782.CDS.1381 or g.207782.CDS.1721 or g.207782.CDS.1451 or g.207782.CDS.1588 or g.207782.CDS.1450 or g.207782.CDS.1525

12. Hydrolysis of Glycyl-L-glutamine (GLYGLN1c), EC 3.4.11.23
   Glycyl-L-glutamine + H2O <=> L-glutamine + Glycine  (cytoplasm)
   Genes: g.207782.CDS.1381 or g.207782.CDS.1721 or g.207782.CDS.1451 or g.207782.CDS.1588 or g.207782.CDS.1525 or g.207782.CDS.1450

13. Hydrolysis of Glycyl-L-glutamate (GLYGLU1c), EC 3.4.11.23
   Glycyl-L-glutamate + H2O <=> L-glutamate + Glycine  (cytoplasm)
   Genes: g.207782.CDS.1381 or g.207782.CDS.1721 or g.207782.CDS.1451 or g.207782.CDS.1588 or g.207782.CDS.1525 or g.207782.CDS.1450

14. Hydrolysis of Glycylleucine (GLYLEUHYDROc), EC 3.4.11.2
   Glycylleucine + H2O <=> Glycine + L-leucine  (cytoplasm)
   Genes: g.207782.CDS.1381 or g.207782.CDS.1721 or g.207782.CDS.1451 or g.207782.CDS.1588 or g.207782.CDS.1450 or g.207782.CDS.1525

15. Hydrolysis of Glycylphenylalanine (GLYPHEHYc), EC 3.4.11.2
   Glycylphenylalanine + H2O <=> Glycine + L-phenylalanine  (cytoplasm)
   Genes: g.207782.CDS.1721 or g.207782.CDS.1381 or g.207782.CDS.1451 or g.207782.CDS.1588 or g.207782.CDS.1525 or g.207782.CDS.1450

16. Hydrolysis of Prolylglycine (GLYPROPRO1c), EC 3.4.13.18
   Glycylproline + H2O <=> Glycine + L-proline  (cytoplasm)
   Genes: g.207782.CDS.1721 or g.207782.CDS.1381 or g.207782.CDS.1451 or g.207782.CDS.1588 or g.207782.CDS.1525 or g.207782.CDS.1450

17. Hydrolysis of Glycyl-L-tyrosine (GLYTYR1c), EC 3.4.11.23
   Glycyl-L-tyrosine + H2O <=> Glycine + L-tyrosine  (cytoplasm)
   Genes: g.207782.CDS.1721 or g.207782.CDS.1381 or g.207782.CDS.1451 or g.207782.CDS.1588 or g.207782.CDS.1450 or g.207782.CDS.1525

18. Gly-Cys aminopeptidase (AMPTASEGC)
   Gly-Cys + H2O => L-cysteine + Glycine  (cytoplasm)
   Genes: g.207782.CDS.1721 or g.207782.CDS.1381 or g.207782.CDS.1451 or g.207782.CDS.1588 or g.207782.CDS.1450 or g.207782.CDS.1525

Genes: g.207782.CDS.1381, g.207782.CDS.1721, g.207782.CDS.1451, g.207782.CDS.1588, g.207782.CDS.1525, g.207782.CDS.1450